A KEGG organism pathway
Organism: Granulosicoccus antarcticus (Prokaryotes > Bacteria > other Gammaproteobacteria > Granulosicoccus)
Projected from a reference pathway through KEGG orthologs, so not all of it need apply to this organism.

Reaction sequence 1
Step 1: UDP-glucose => UDP-glucuronate. UDP-glucose + H2O + 2 NAD+ <=> UDP-glucuronate + 2 NADH + 2 H+ (R00286, EC 1.1.1.22). Catalysed by UDPglucose 6-dehydrogenase: rkpK (IMCC3135_22285).
Step 2: UDP-glucuronate <=> UDP-D-galacturonate (R01385, EC 5.1.3.6). Catalysed by UDP-glucuronate 4-epimerase: wbgU (IMCC3135_24575).

Further reactions
  L-Gulonate <=> L-Gulono-1,4-lactone. L-Gulono-1,4-lactone + H2O <=> L-Gulonate (R02933, EC 3.1.1.17). Catalysed by gluconolactonase: gnl_1 (IMCC3135_00795), gnl_2 (IMCC3135_09610), gnl_3 (IMCC3135_20930).
  L-Galactose => L-Galactono-1,4-lactone. L-Galactose + NAD+ <=> L-Galactono-1,4-lactone + NADH + H+ (R07675, EC 1.1.1.122). Catalysed by D-threo-aldose 1-dehydrogenase: pld1_1 (IMCC3135_03275), fdh (IMCC3135_04530), pld1_2 (IMCC3135_09520), pld1_3 (IMCC3135_12580), pld1_4 (IMCC3135_19460).
  D-Glucuronolactone <=> D-Glucarate. D-Glucuronolactone + NAD+ + 2 H2O <=> D-Glucarate + NADH + H+ (R02957, EC 1.2.1.3). Catalysed by aldehyde dehydrogenase (NAD+): betB_3 (IMCC3135_30865).
  2,5-Dioxopentanoate <=> 2-Oxoglutarate. 2,5-Dioxopentanoate + NADP+ + H2O <=> 2-Oxoglutarate + NADPH + H+ (R00264, EC 1.2.1.26, 1.2.1.3). Catalysed by aldehyde dehydrogenase (NAD+): betB_3; 2,5-dioxopentanoate dehydrogenase: aldH (IMCC3135_03895), IMCC3135_19125.
  D-Galactaro-1,4-lactone <=> 5-Dehydro-4-deoxy-D-glucarate (R10847, EC 5.5.1.27). Catalysed by D-galactarolactone cycloisomerase: gci_1 (IMCC3135_03235), gci_2 (IMCC3135_28780).

The pathway described above: Ascorbate and aldarate metabolism - Granulosicoccus antarcticus
KEGG pathway gai00053
Class: Metabolism > Carbohydrate metabolism

Modules complete in this genome
  UDP-GlcA/GalA biosynthesis, UDP-Glc => UDP-GlcA => UDP-GalA (M00999)
